Lipopolysaccharide biosynthesis in Acinetobacter tjernbergiae DSM 14971 = CIP 107465

Class: Bacterial outer membrane biogenesis. Proteins placed by automatic annotation (unreviewed entries).

Member: 3-deoxy-8-phosphooctulonate synthase (EC 2.5.1.55). Genes: kdsA (F990_01475, V2UMU1)
  D-arabinose 5-phosphate + phosphoenolpyruvate + H2O = 3-deoxy-alpha-D-manno-2-octulosonate-8-phosphate + phosphate [RHEA:14053]
Member: Kdo2-lipid IVA acyltransferase (EC 2.3.1.241). Genes: lpxL (F990_01804, V2UZS3)
  an alpha-Kdo-(2->4)-alpha-Kdo-(2->6)-lipid IVA + a fatty acyl-[ACP] = an alpha-Kdo-(2->4)-alpha-Kdo-(2->6)-(acyl)-lipid IVA + holo-[ACP] [RHEA:69396]
